A KEGG organism pathway
Organism: Mycoplasmopsis edwardii (Prokaryotes > Bacteria > Mycoplasmatota > Mycoplasmopsis)
Projected from a reference pathway through KEGG orthologs, so not all of it need apply to this organism.

## Reactions
- 2-Deoxy-5-keto-D-gluconic acid 6-phosphate => Glycerone phosphate + 3-Oxopropanoate. 2-Deoxy-5-keto-D-gluconic acid 6-phosphate <=> 3-Oxopropanoate + Glycerone phosphate (R05378, EC 4.1.2.29). Catalysed by 6-phospho-5-dehydro-2-deoxy-D-gluconate aldolase: fba (NCTC10132_00216).
- Glycerone phosphate => D-Glyceraldehyde 3-phosphate. D-Glyceraldehyde 3-phosphate <=> Glycerone phosphate (R01015, EC 5.3.1.1). Catalysed by triosephosphate isomerase (TIM): tpiA (NCTC10132_00864).

This pathway is Inositol phosphate metabolism - Mycoplasmopsis edwardii.
KEGG pathway medw00562
Class: Metabolism > Carbohydrate metabolism
